# Phytohormone action > ethylene > perception and signal transduction > EIN3 transcription factor activity > transcription factor (EIN3/EIL)

Organism: Physcomitrium patens
Source: MapMan bin assignment (MapMan store resource 542)

Genes assigned to this bin (2):
- pp3c11_15260v3.1
- pp3c7_9970v3.1

Identifier: 11.5.2.8.1
Parent bin: Phytohormone action > ethylene > perception and signal transduction > EIN3 transcription factor activity
